Organism: Rheinheimera mangrovi LHK132, genome GCF_003990335.1 (Gammaproteobacteria); 7 of 13 orthologous groups of one pathway present.

- PanB, Ketopantoate hydroxymethyltransferase (COG0413; EC 2.1.2.11): EK374_RS04025 (WP_127020363.1, 263 aa)
- PanE, Ketopantoate reductase (COG1893; EC 1.1.1.169): EK374_RS10570 (WP_267898315.1, 363 aa), EK374_RS12760 (WP_127024172.1, 302 aa)
- GadA, Aspartate 1-decarboxylase (COG0076; EC 4.1.1.11): EK374_RS04000 (WP_127020355.1, 548 aa)
- PanC, Pantothenate synthetase (pantoate--beta-alanine ligase, AMP-forming) (COG0414; EC 6.3.2.1): EK374_RS04020 (WP_127020361.1, 280 aa)
- CoaBC, Phosphopantothenoylcysteine synthetase (COG0452; EC 4.1.1.36;EC 6.3.2.5): EK374_RS02395 (WP_127019789.1, 407 aa)
- CoaD, Phosphopantetheine adenylyltransferase (COG0669; EC 2.7.7.3): EK374_RS03035 (WP_127020019.1, 161 aa)
- CoaE, Dephospho-CoA kinase (COG0237; EC 2.7.1.24): EK374_RS17905 (WP_127025897.1, 207 aa)
Not found in this genome: PanD (COG0853), aPPS (COG1701), CoaA (COG1072), PanK (COG5146), PoK (COG1829), CAB4 (COG1019)

Pathway or system: Pantothenate/CoA biosynthesis.
